# A6J2E5
Organism: Rattus norvegicus (translated from human by orthology)
Identifier: A6J2E5

Regulation collected from pathway and interaction resources:
Src (Proto-oncogene tyrosine-protein kinase Src) inhibits A6J2E5 [ACSN, PhosphoSite, REACH, SIGNOR, iPTMnet, phosphoELM; PMID 15782139, 16371504, 16492141, 9278444, 9592087, 10502299, 28163245, 32859226]
Ctnnd1 activates A6J2E5 [BioGRID, HINT, InnateDB, SIGNOR, Wang; PMID 24562000, 21357690, 33961781, 8660921, 14610055]
A6J2E5 acts on A6J2E5 [Baccin2019, CellChatDB, CellPhoneDB, Cellinker, NetPath; PMID 32196115, 19075000, 8120095]
Ptpn1 (Tyrosine-protein phosphatase non-receptor type 1) inhibits A6J2E5 [HPRD, SPIKE, Wang; PMID 11106648, 12377785, 9786960]
Arvcf activates A6J2E5 [HPRD, SIGNOR; PMID 11058098, 14610055]
Ctnnd2 activates A6J2E5 [HPRD, MPPI, SIGNOR, SPIKE; PMID 9971746, 14610055]
A6IHU9 activates A6J2E5 [SPIKE; PMID 19666824]
A6KA90 acts on A6J2E5 [CellTalkDB, Fantom5, STRING, iTALK; PMID 32196115]
Cdh1 (Cadherin-1) acts on A6J2E5 [CellTalkDB, Fantom5, STRING, iTALK; PMID 32196115]
Fcer2 acts on A6J2E5 [CellPhoneDB, ICELLNET; PMID 35922511]
Fgfr4 (Fibroblast growth factor receptor 4) acts on A6J2E5 [HPRD, PhosphoPoint, Wang; PMID 9168198]
Pax6 (Paired box protein Pax-6) activates A6J2E5 [SPIKE; PMID 19666824]
Signalling regulators without a cited paper, each activates A6J2E5: Abl1, Adam10, Bdnf, Met, Mmp2, Ntrk2, Psen1 [Wang]
Signalling regulators without a cited paper, each inhibits A6J2E5: Adh1, Cdk5, Robo1 [Wang]
A0A0G2JSI8 induces transcription of A6J2E5 [DoRothEA-A, GEREDB, HTRIdb, TFactS, TRRUST, DoRothEA confidence A; PMID 17297473, 18535113, 20610535]
Snai2 (Zinc finger protein SNAI2) represses transcription of A6J2E5 [ExTRI, NTNU.Curated, TRRUST, DoRothEA confidence D; PMID 21796367, 22833386, 23160379]
Zeb1 (Zinc finger E-box-binding homeobox 1) induces transcription of A6J2E5 [ExTRI, GEREDB, NTNU.Curated; PMID 17615296, 18381457, 23160379]
Twist2 (Twist-related protein 2) represses transcription of A6J2E5 [TRRUST, DoRothEA confidence D; PMID 19581928, 21796367]
A0A8I5ZW83 induces transcription of A6J2E5 [ExTRI, NTNU.Curated; PMID 23451207]
A6KB14 represses transcription of A6J2E5 [TRRUST, DoRothEA confidence D; PMID 21730974]
A6KQK1 induces transcription of A6J2E5 [ExTRI, GEREDB, NTNU.Curated, TRRUST, DoRothEA confidence D; PMID 15541732]
Cux1 induces transcription of A6J2E5 [Pavlidis2021; PMID 19635798]
E2f4 regulates transcription of A6J2E5 [HTRIdb; PMID 17531812]
Foxp3 regulates transcription of A6J2E5 [HTRIdb; PMID 20554955]
Jun (Transcription factor Jun) represses transcription of A6J2E5 [ExTRI, NTNU.Curated; PMID 19578744]
Klf8 represses transcription of A6J2E5 [TRRUST, DoRothEA confidence D; PMID 20728449]
Mta3 induces transcription of A6J2E5 [IntAct; PMID 26028330]
Notch1 (Neurogenic locus notch homolog protein 1) induces transcription of A6J2E5 [TFactS; PMID 16618740]
Pawr represses transcription of A6J2E5 [GOA; PMID 25472717]
Satb2 induces transcription of A6J2E5 [Pavlidis2021; PMID 28167342]
Smad4 (SMAD family member 4) induces transcription of A6J2E5 [ExTRI, NTNU.Curated, ReMap, DoRothEA confidence D; PMID 21397841]
Sox4 induces transcription of A6J2E5 [ExTRI, NTNU.Curated; PMID 23301048]
Sox5 (Transcription factor SOX-5) induces transcription of A6J2E5 [ExTRI, NTNU.Curated; PMID 24607904]
Sox9 (Transcription factor SOX-9) induces transcription of A6J2E5 [ExTRI, NTNU.Curated; PMID 11514554]
Sp1 (Transcription factor Sp1) induces transcription of A6J2E5 [ExTRI, TRRUST, DoRothEA confidence D; PMID 15541732]
Sp3 represses transcription of A6J2E5 [ExTRI, GEREDB, TRRUST, DoRothEA confidence D; PMID 15541732]
Twist1 induces transcription of A6J2E5 [TRRUST, DoRothEA confidence D; PMID 21796367]
Zeb2 induces transcription of A6J2E5 [ExTRI, NTNU.Curated; PMID 17615296]
Binding partners, no direction known: A6JL86 [CA1, Cui2007, Wang; PMID 12151522]; Crebbp [BioGRID, HPRD; PMID 13678586]; Ctnna1 [HPRD, SPIKE, Wang; PMID 12604612]; Jup [HINT, HPRD, NetPath, Wang; PMID 17098867, 7650039, 12604612, 1639850, 8074697, 8120095]